Pyruvate oxidation in Buttiauxella 3AFRM03

Genome GCF_003675305.1 (Gammaproteobacteria); 7 of 10 orthologous groups present.

- AceF, Pyruvate/2-oxoglutarate dehydrogenase complex, dihydrolipoamide acyltransferase (E2) component (COG0508; EC 2.3.1.12): D8682_RS11395 (WP_064539880.1, 625 aa), D8682_RS22750 (WP_064544859.1, 408 aa)
- PorA, Pyruvate:ferredoxin oxidoreductase or related 2-oxoacid:ferredoxin oxidoreductase, alpha subunit (COG0674; EC 1.2.7.1): D8682_RS02310 (WP_121813403.1, 1176 aa)
- PorB, Pyruvate:ferredoxin oxidoreductase or related 2-oxoacid:ferredoxin oxidoreductase, beta subunit (COG1013; EC 1.2.7.1): D8682_RS02310 (WP_121813403.1, 1176 aa)
- PorG, Pyruvate:ferredoxin oxidoreductase or related 2-oxoacid:ferredoxin oxidoreductase, gamma subunit (COG1014; EC 1.2.7.1): D8682_RS02310 (WP_121813403.1, 1176 aa)
- PflD, Pyruvate-formate lyase (COG1882; EC 2.3.1.54): D8682_RS02440 (WP_121813423.1, 845 aa), D8682_RS03675 (WP_064546380.1, 810 aa), D8682_RS07645 (WP_121813953.1, 760 aa), D8682_RS19425 (WP_064543607.1, 764 aa)
- AceE, Pyruvate dehydrogenase complex, dehydrogenase (E1) component (COG2609; EC 1.2.4.1): D8682_RS11400 (WP_064539882.1, 887 aa)
- PDC1, TPP-dependent 2-oxoacid decarboxylase, includes indolepyruvate decarboxylase (COG3961; EC 4.1.1.1): D8682_RS22045 (WP_121815137.1, 552 aa)
Not found in this genome: AcoB (COG0022), AcoA (COG1071), PorD (COG1144)
